DUMP biosynthesis in Phenylobacterium soli

Class: Pyrimidine metabolism. Proteins placed by automatic annotation (unreviewed entries).

Sub-pathway: dUMP from dCTP (dUTP route)
Step 2 of 2: dUTP diphosphatase (EC 3.6.1.23). Genes: dut (DJ017_02635, A0A328AKV6)
  dUTP + H2O = dUMP + diphosphate + H(+) [RHEA:10248]
